Malonyl-CoA biosynthesis in Collybiopsis confluens

Class: Lipid metabolism. Proteins placed by automatic annotation (unreviewed entries).

Sub-pathway: malonyl-CoA from acetyl-CoA
Step 1 of 1: biotin carboxylase (EC 6.3.4.14); acetyl-CoA carboxylase (EC 6.4.1.2). Genes: D9757_004763 (A0A8H5HSK8)
  N(6)-biotinyl-L-lysyl-[protein] + hydrogencarbonate + ATP = N(6)-carboxybiotinyl-L-lysyl-[protein] + ADP + phosphate + H(+) [RHEA:13501]
  hydrogencarbonate + acetyl-CoA + ATP = malonyl-CoA + ADP + phosphate + H(+) [RHEA:11308]
